# Solute transport > carrier-mediated transport > CDF superfamily > CDF family > iron/zinc cation transporter (Fe/Zn-CDF)

Organism: Allium sativum
Source: MapMan bin assignment (PLAZA 5.0)

Genes assigned to this bin (3):
- Asa1G03727
- Asa1G03890
- Asa5G05951

Identifier: 24.2.9.2.1
Parent bin: Solute transport > carrier-mediated transport > CDF superfamily > CDF family
